Pathway: Fatty acid biosynthesis - Candidatus Lokiarchaeum ossiferum
KEGG pathway lob00061
Organism: Candidatus Lokiarchaeum ossiferum (Prokaryotes > Archaea > Promethearchaeota > Lokiarchaeum)
The steps and any description are KEGG's general ones. This genome's genes are matched to them by orthology.
Class: Metabolism > Lipid metabolism

Reactions:
* Acetoacetyl-[acp] <=> (3R)-3-Hydroxybutanoyl-[acyl-carrier protein]. (3R)-3-Hydroxybutanoyl-[acyl-carrier protein] + NADP+ <=> Acetoacetyl-[acp] + NADPH + H+ (R04533, EC 1.1.1.100). Catalysed by 3-oxoacyl-[acyl-carrier protein] reductase: NEF87_000934, NEF87_001311, NEF87_001312, NEF87_002424, NEF87_002425, NEF87_002595.
* 3-Oxohexanoyl-[acp] <=> (3R)-3-Hydroxyhexanoyl-[acyl-carrier protein]. (3R)-3-Hydroxyhexanoyl-[acyl-carrier protein] + NADP+ <=> 3-Oxohexanoyl-[acp] + NADPH + H+ (R04953, EC 1.1.1.100). Catalysed by 3-oxoacyl-[acyl-carrier protein] reductase: NEF87_000934, NEF87_001311, NEF87_001312, NEF87_002424, NEF87_002425, NEF87_002595.
* 3-Oxooctanoyl-[acp] <=> (3R)-3-Hydroxyoctanoyl-[acyl-carrier protein]. (3R)-3-Hydroxyoctanoyl-[acyl-carrier protein] + NADP+ <=> 3-Oxooctanoyl-[acp] + NADPH + H+ (R04536, EC 1.1.1.100). Catalysed by 3-oxoacyl-[acyl-carrier protein] reductase: NEF87_000934, NEF87_001311, NEF87_001312, NEF87_002424, NEF87_002425, NEF87_002595.
* 3-Oxodecanoyl-[acp] <=> (3R)-3-Hydroxydecanoyl-[acyl-carrier protein]. (3R)-3-Hydroxydecanoyl-[acyl-carrier protein] + NADP+ <=> 3-Oxodecanoyl-[acp] + NADPH (R04534, EC 1.1.1.100). Catalysed by 3-oxoacyl-[acyl-carrier protein] reductase: NEF87_000934, NEF87_001311, NEF87_001312, NEF87_002424, NEF87_002425, NEF87_002595.
* 3-Oxododecanoyl-[acp] <=> (3R)-3-Hydroxydodecanoyl-[acyl-carrier protein]. (3R)-3-Hydroxydodecanoyl-[acyl-carrier protein] + NADP+ <=> 3-Oxododecanoyl-[acp] + NADPH + H+ (R04964, EC 1.1.1.100). Catalysed by 3-oxoacyl-[acyl-carrier protein] reductase: NEF87_000934, NEF87_001311, NEF87_001312, NEF87_002424, NEF87_002425, NEF87_002595.
* 3-Oxotetradecanoyl-[acp] <=> (3R)-3-Hydroxytetradecanoyl-[acyl-carrier protein]. (3R)-3-Hydroxytetradecanoyl-[acyl-carrier protein] + NADP+ <=> 3-Oxotetradecanoyl-[acp] + NADPH + H+ (R04566, EC 1.1.1.100). Catalysed by 3-oxoacyl-[acyl-carrier protein] reductase: NEF87_000934, NEF87_001311, NEF87_001312, NEF87_002424, NEF87_002425, NEF87_002595.
* 3-Oxohexadecanoyl-[acp] <=> (3R)-3-Hydroxypalmitoyl-[acyl-carrier protein]. (3R)-3-Hydroxypalmitoyl-[acyl-carrier protein] + NADP+ <=> 3-Oxohexadecanoyl-[acp] + NADPH + H+ (R04543, EC 1.1.1.100). Catalysed by 3-oxoacyl-[acyl-carrier protein] reductase: NEF87_000934, NEF87_001311, NEF87_001312, NEF87_002424, NEF87_002425, NEF87_002595.
* Hexadecanoic acid => Palmitoyl-CoA. ATP + Hexadecanoic acid + CoA <=> AMP + Palmitoyl-CoA + Diphosphate (R01280, EC 6.2.1.3). Catalysed by long-chain-fatty-acid---CoA ligase: NEF87_004471, NEF87_004472, NEF87_000326, NEF87_000588.
* 3-Oxoacyl-[acyl-carrier protein] <=> (3R)-3-Hydroxyacyl-[acyl-carrier protein]. (3R)-3-Hydroxyacyl-[acyl-carrier protein] + NADP+ <=> 3-Oxoacyl-[acyl-carrier protein] + NADPH + H+ (R02767, EC 1.1.1.100). Catalysed by 3-oxoacyl-[acyl-carrier protein] reductase: NEF87_000934, NEF87_001311, NEF87_001312, NEF87_002424, NEF87_002425, NEF87_002595.
* 3-Oxostearoyl-[acp] <=> (3R)-3-Hydroxyoctadecanoyl-[acyl-carrier protein]. 3-Oxostearoyl-[acp] + NADPH + H+ <=> (3R)-3-Hydroxyoctadecanoyl-[acyl-carrier protein] + NADP+ (R07763, EC 1.1.1.100). Catalysed by 3-oxoacyl-[acyl-carrier protein] reductase: NEF87_000934, NEF87_001311, NEF87_001312, NEF87_002424, NEF87_002425, NEF87_002595.
* Long-chain fatty acid => Long-chain acyl-CoA. ATP + Long-chain fatty acid + CoA <=> AMP + Diphosphate + Long-chain acyl-CoA (R00390, EC 6.2.1.3). Catalysed by long-chain-fatty-acid---CoA ligase: NEF87_004471, NEF87_004472, NEF87_000326, NEF87_000588.

Other genes on the map:
* NEF87_003611: hypothetical protein [K02078]
* NEF87_001758: Acetyl-coenzyme
* NEF87_003461: Acetyl-coenzyme

Modules complete in this genome:
* beta-Oxidation, acyl-CoA synthesis (M00086)
